N(7)-methylguanine-tRNA biosynthesis in Alkaliphilus peptidifermentans DSM 18978

Class: tRNA modification. Proteins placed by automatic annotation (unreviewed entries).

Member: tRNA (guanine(46)-N(7))-methyltransferase (EC 2.1.1.33). Genes: trmB (SAMN03080606_02113, A0A1G5HSI9)
  guanosine(46) in tRNA + S-adenosyl-L-methionine = N(7)-methylguanosine(46) in tRNA + S-adenosyl-L-homocysteine [RHEA:42708]
